# Redox homeostasis > enzymatic reactive oxygen species scavengers > superoxide dismutase activities > copper/zinc superoxide dismutase

Organism: Chondrus crispus
Source: MapMan bin assignment (Mercator4 X4, Ensembl Plants 39)

Genes assigned to this bin (2):
- CHC_T00008473001 (potential copper-zinc superoxide dismutase, CuZn SOD1)
- CHC_T00010182001 (potential copper-zinc superoxide dismutase, CuZn SOD2)

Identifier: 10.2.2.3
Parent bin: Redox homeostasis > enzymatic reactive oxygen species scavengers > superoxide dismutase activities
